Organism: Paraphaeosphaeria sporulosa. Proteins placed by automatic annotation (unreviewed entries).

Sub-pathway: acetoacetyl-CoA from succinyl-CoA
Step 1 of 1: 3-oxoacid CoA-transferase (EC 2.8.3.5). Genes: CC84DRAFT_974846 (A0A177C4U7), CC84DRAFT_1200644 (A0A177CXA1)
  a 3-oxo acid + succinyl-CoA = a 3-oxoacyl-CoA + succinate [RHEA:24564]

Pathway: succinyl-CoA degradation (ketone metabolism) in Paraphaeosphaeria sporulosa.
